# Photosynthesis > photophosphorylation > cytochrome b6/f complex > Rieske iron-sulfur component PetC

Organism: Elaeis guineensis
Source: MapMan bin assignment (PLAZA 5.0)

Genes assigned to this bin (1):
- p5.00_sc00175_p0031

Identifier: 1.1.2.3
Parent bin: Photosynthesis > photophosphorylation > cytochrome b6/f complex
